Organism: Dorea formicigenerans ATCC 27755, genome GCF_025150245.1 (Clostridia); 11 of 12 orthologous groups of one pathway present.

- ArgA, N-acetylglutamate synthase (COG1246; EC 2.3.1.1): NQ560_RS09260 (WP_005331292.1, 153 aa)
- ArgJ, Glutamate N-acetyltransferase (ornithine transacetylase) (COG1364; EC 2.3.1.1;EC 2.3.1.35): NQ560_RS11350 (WP_005334444.1, 407 aa)
- ArgB, N-acetylglutamate kinase (COG0548; EC 2.7.2.8): NQ560_RS11345 (WP_022279143.1, 299 aa)
- ArgC, N-acetyl-gamma-glutamylphosphate reductase (COG0002; EC 1.2.1.38): NQ560_RS11360 (WP_005334447.1, 346 aa)
- ArgD, Acetylornithine aminotransferase (COG4992; EC 2.6.1.11;EC 2.6.1.17): NQ560_RS11340 (WP_154104243.1, 396 aa)
- ArgE, Acetylornithine deacetylase (COG0624; EC 3.5.1.16): NQ560_RS00770 (WP_005331938.1, 450 aa), NQ560_RS08145 (WP_040015436.1, 411 aa), NQ560_RS10825 (WP_005334246.1, 416 aa)
- CarA, Carbamoylphosphate synthase small subunit (COG0505; EC 6.3.5.5): NQ560_RS09240 (WP_040015309.1, 356 aa)
- CarB, Carbamoylphosphate synthase large subunit (COG0458; EC 6.3.5.5): NQ560_RS09235 (WP_005331285.1, 1077 aa)
- ArgF, Ornithine carbamoyltransferase (COG0078; EC 2.1.3.3): NQ560_RS13925 (WP_005330817.1, 330 aa)
- ArgG, Argininosuccinate synthase (COG0137; EC 6.3.4.5): NQ560_RS04340 (WP_005330680.1, 408 aa)
- ArgH, Argininosuccinate lyase (COG0165; EC 4.3.2.1): NQ560_RS07130 (WP_005332943.1, 459 aa)
Not found in this genome: ArgD (COG0160)

Pathway or system: Arginine biosynthesis.
